Pathway: Biosynthesis of unsaturated fatty acids - Nitrospirillum viridazoti
KEGG pathway nao01040
Organism: Nitrospirillum viridazoti (Prokaryotes > Bacteria > Alphaproteobacteria > Nitrospirillum)
Projected from a reference pathway through KEGG orthologs, so not all of it need apply to this organism.
Class: Metabolism > Lipid metabolism

Reactions:
  Palmitoyl-CoA => Hexadecanoic acid. Palmitoyl-CoA + H2O <=> CoA + Hexadecanoic acid (R01274, EC 3.1.2.2, 3.1.2.20, 3.1.2.-). Catalysed by acyl-CoA thioesterase I: Y958_13325; acyl-CoA thioesterase II: Y958_14610; acyl-CoA thioesterase: Y958_08345, Y958_17180.
  Stearoyl-CoA => Oleoyl-CoA. Stearoyl-CoA + 2 Ferrocytochrome b5 + Oxygen + 2 H+ <=> Oleoyl-CoA + 2 Ferricytochrome b5 + 2 H2O (R02222, EC 1.14.19.1). Catalysed by stearoyl-CoA desaturase (Delta-9 desaturase): Y958_11095.
  Palmitoyl-CoA => Palmitoleoyl-CoA. Palmitoyl-CoA + 2 Ferrocytochrome b5 + Oxygen + 2 H+ <=> Palmitoleoyl-CoA + 2 Ferricytochrome b5 + 2 H2O (R12173, EC 1.14.19.1). Catalysed by stearoyl-CoA desaturase (Delta-9 desaturase): Y958_11095.
